Pathway: Drug metabolism - other enzymes - Mycobacterium paragordonae
KEGG pathway mpag00983
Organism: Mycobacterium paragordonae (Prokaryotes > Bacteria > Actinomycetota > Mycobacterium)
The steps and any description are KEGG's general ones. This genome's genes are matched to them by orthology.
Class: Metabolism > Xenobiotics biodegradation and metabolism

Reactions
  5'-Deoxy-5-fluorocytidine => Doxifluridine (JP19/INN). 5'-Deoxy-5-fluorocytidine + H2O <=> 5'-Deoxy-5-fluorouridine + Ammonia (R08221, EC 3.5.4.5). Catalysed by cytidine deaminase: C0J29_06775.
  Doxifluridine (JP19/INN) => Fluorouracil (JP19/USP/INN). 5'-Deoxy-5-fluorouridine + Orthophosphate <=> 5-FU + 5-Deoxyribose-1-phosphate (R08222, EC 2.4.2.4). Catalysed by thymidine phosphorylase: C0J29_06780.
  5-Fluorodeoxyuridine diphosphate => 5-Fluorodeoxyuridine triphosphate. ATP + 5-Fluorodeoxyuridine diphosphate <=> ADP + 5-Fluorodeoxyuridine triphosphate (R11895, EC 2.7.4.6). Catalysed by nucleoside-diphosphate kinase: C0J29_21000.
  5-Fluorodeoxyuridine triphosphate => 5-Fluorodeoxyuridine monophosphate. 5-Fluorodeoxyuridine triphosphate + H2O <=> 5-Fluorodeoxyuridine monophosphate + Diphosphate (R11896, EC 3.6.1.23). Catalysed by dUTP diphosphatase: C0J29_11545.
  5-Fluorouridine diphosphate => 5-Fluorouridine triphosphate. ATP + 5-Fluorouridine diphosphate <=> ADP + 5-Fluorouridine triphosphate (R11894, EC 2.7.4.6). Catalysed by nucleoside-diphosphate kinase: C0J29_21000.
  Fluorouracil (JP19/USP/INN) <=> Floxuridine (USP/INN). 5-FU + 2-Deoxy-D-ribose 1-phosphate <=> 5-Fluorodeoxyuridine + Orthophosphate (R08230, EC 2.4.2.4). Catalysed by thymidine phosphorylase: C0J29_06780.
  6-Methylmercaptopurine => 6-Methylthiopurine 5'-monophosphate ribonucleotide. 6-Methylmercaptopurine + 5-Phospho-alpha-D-ribose 1-diphosphate <=> 6-Methylthiopurine 5'-monophosphate ribonucleotide + Diphosphate (R08238, EC 2.4.2.8). Catalysed by hypoxanthine phosphoribosyltransferase: hpt (C0J29_28140).
  Mercaptopurine (INN) => 6-Thioinosine-5'-monophosphate. 6-Mercaptopurine + 5-Phospho-alpha-D-ribose 1-diphosphate <=> 6-Thioinosine-5'-monophosphate + Diphosphate (R08237, EC 2.4.2.8). Catalysed by hypoxanthine phosphoribosyltransferase: hpt.
  6-Thioinosine-5'-monophosphate => 6-Thioxanthine 5'-monophosphate. 6-Thioinosine-5'-monophosphate + NAD+ + H2O <=> 6-Thioxanthine 5'-monophosphate + NADH + H+ (R08240, EC 1.1.1.205). Catalysed by IMP dehydrogenase: C0J29_06335, C0J29_06340.
  6-Thioxanthine 5'-monophosphate => 6-Thioguanosine monophosphate. 6-Thioxanthine 5'-monophosphate + ATP + L-Glutamine + H2O <=> 6-Thioguanosine monophosphate + AMP + Diphosphate + L-Glutamate (R08244, EC 6.3.5.2). Catalysed by GMP synthase (glutamine-hydrolysing): C0J29_06400.
  6-Mercaptopurine ribonucleoside triphosphate => 6-Thioinosine-5'-monophosphate. 6-Mercaptopurine ribonucleoside triphosphate + H2O <=> 6-Thioinosine-5'-monophosphate + Diphosphate (R08243, EC 3.6.1.66). Catalysed by XTP/dITP diphosphohydrolase: rdgB (C0J29_22280).
  Tioguanine (INN) => 6-Thioguanosine monophosphate. Thioguanine + 5-Phospho-alpha-D-ribose 1-diphosphate <=> 6-Thioguanosine monophosphate + Diphosphate (R08245, EC 2.4.2.8). Catalysed by hypoxanthine phosphoribosyltransferase: hpt.
  Isoniazid (JP19/USP/INN) => N-Acetylisoniazid. Acetyl-CoA + Isoniazid <=> CoA + N-Acetylisoniazid (R08248, EC 2.3.1.5). Catalysed by arylamine N-acetyltransferase: C0J29_27735.
  Acetylhydrazine => N,N'-Diacetylhydrazine. Acetyl-CoA + Acetylhydrazine <=> CoA + N,N'-Diacetylhydrazine (R08250, EC 2.3.1.5). Catalysed by arylamine N-acetyltransferase: C0J29_27735.
  Hydrazine => Acetylhydrazine. Acetyl-CoA + Hydrazine <=> CoA + Acetylhydrazine (R11902, EC 2.3.1.5). Catalysed by arylamine N-acetyltransferase: C0J29_27735.
  Isoniazid (JP19/USP/INN) => Isonicotinoyl radical. Isoniazid + Hydrogen peroxide <=> Isonicotinoyl radical + Diimine + 2 H2O (R11906, EC 1.11.1.21). Catalysed by catalase-peroxidase: katG (C0J29_16685).
